Organism: Phaetusa simplex. Proteins placed by automatic annotation (unreviewed entries).

Member: phosphatidylinositol N-acetylglucosaminyltransferase (EC 2.4.1.198). Genes: Piga (PHASIM_R03500, A0A7L4B2E1)
  a 1,2-diacyl-sn-glycero-3-phospho-(1D-myo-inositol) + UDP-N-acetyl-alpha-D-glucosamine = a 6-(N-acetyl-alpha-D-glucosaminyl)-1-(1,2-diacyl-sn-glycero-3-phospho)-1D-myo-inositol + UDP + H(+) [RHEA:14789]
Other members. Genes: Pigh (PHASIM_R01563, A0A7L4AL84), Pigk (PHASIM_R11624, A0A7L4ALC2), Pigm (PHASIM_R03170, A0A7L4AP14), Pigf (PHASIM_R07579, A0A7L4AQY9), Pigc (PHASIM_R01802, A0A7L4ATT4), Pigw (PHASIM_R06490, A0A7L4AXN3), Pigp (PHASIM_R13409, A0A7L4AXR5), Pigl (PHASIM_R00166, A0A7L4AZQ1), Pign (PHASIM_R13978, A0A7L4B2V8), Pigv (PHASIM_R01738, A0A7L4B865), Pigx (PHASIM_R08644, A0A7L4B8A1), Pigu (PHASIM_R03861, A0A7L4BDV7), Pigs (PHASIM_R03647, A0A7L4BJ07), Pigo (PHASIM_R05288, A0A7L4BK31)

Pathway: glycosylphosphatidylinositol-anchor biosynthesis (glycolipid biosynthesis) in Phaetusa simplex.
